Pathway: Apoptosis - fly - Halyomorpha halys (brown marmorated stink bug)
KEGG pathway hhal04214
Organism: Halyomorpha halys (brown marmorated stink bug) (Eukaryotes > Animals > Insects > other Insecta)
Genes are placed on KEGG's reference pathway by orthology. The organism may not use every step.
Class: Cellular Processes > Cell growth and death

[Interactions and regulation (reference wiring, genes placed by orthology)]
* EcR induces expression of Eip74EF and br.
* br induces expression of 106680747 [CASP7].
* Eip74EF induces expression of 106680747 [CASP7].
* 106683223 [BUFFY] inhibits Drp1.
* 106683223 [BUFFY] indirectly inhibits Dark.
* 106680747 [CASP7] inhibits bic, 106680648 [LMNB], eIF5 and Parp1.
* Egfr activates Ras85D.
* Ras85D activates Raf.
* Raf activates rl.
* Traf4 activates Ask1.
* Ask1 indirectly activates bsk/106685068 [JNK].
* bsk/106685068 [JNK] activates Jra/106691817 [JUN] by phosphorylation.
* Jra/106691817 [JUN] induces expression of puc.
* puc inhibits bsk/106685068 [JNK].
* egr activates 106688827 [WGN].
* 106688827 [WGN] activates 106683518 [TRAF6].
* 106683518 [TRAF6] activates 106679784 [MAP3K7].

[Genes]
* bic (106682625): nascent polypeptide-associated complex subunit beta [K01527]
* Dark (106684447): apoptotic protease-activating factor [K02084]
* br (106678364): broad-complex core protein [K02174]
* 106683518: TNF receptor-associated factor 6 [K03175; EC 2.3.2.27]
* eIF5 (106682303): translation initiation factor 5 [K03262]
* Prx4 (106681766): peroxiredoxin 2/4 [K03386; EC 1.11.1.24]
* 106686879: peroxiredoxin 2/4 [K03386; EC 1.11.1.24]
* Egfr (106685904): epidermal growth factor receptor [K04361; EC 2.7.10.1]
* Raf (106691840): B-Raf proto-oncogene serine/threonine-protein kinase [K04365; EC 2.7.11.1]
* rl (106681503): mitogen-activated protein kinase 1 [K04371; EC 2.7.11.24]
* crc (106679557): cyclic AMP-dependent transcription factor ATF-4 [K04374]
* 106680747: caspase 7 [K04397; EC 3.4.22.60]
* hpo (106683883): serine/threonine kinase 3 [K04412]
* Ask1 (106686083): mitogen-activated protein kinase kinase kinase 5 [K04426; EC 2.7.11.25]
* 106679784: mitogen-activated protein kinase kinase kinase 7 [K04427; EC 2.7.11.25]
* bsk (106685067): stress-activated protein kinase JNK [K04440; EC 2.7.11.24]
* 106685068: mitogen-activated protein kinase 9-like [K04440; EC 2.7.11.24]
* Jra (106689606): transcription factor AP-1 [K04448]
* 106691817: transcription factor AP-1 [K04448]
* tefu (106683940): serine-protein kinase ATM [K04728; EC 2.7.11.1]
* 106677964: translocator protein-like isoform X1 [K05770]
* 106677979: translocator protein [K05770]
* 106677982: translocator protein-like [K05770]
* 106677998: translocator protein [K05770]
* Marf (106688017): mitofusin 2 [K06030; EC 3.6.5.-]
* mei-41 (106684723): serine/threonine-protein kinase ATR isoform X1 [K06640; EC 2.7.11.1]
* 106680648: lamin B [K07611]
* Ras85D (106677601): GTPase HRas [K07827]
* Miro (106688581): mitochondrial Rho GTPase 1 [K07870; EC 3.6.5.-]
* HtrA2 (106679589): serine protease HTRA2, mitochondrial [K08669; EC 3.4.21.108]
* 106679789: cytochrome c [K08738]
* 106687471: cytochrome c-2-like [K08738]
* wts (106677084): serine/threonine-protein kinase LATS1/2 [K08791; EC 2.7.11.1]
* Eip74EF (106687285): E74-like factor 1/2/4 [K09428]
* Traf4 (106681134): TNF receptor-associated factor 4 [K09848]
* EcR (106684282): ecdysone receptor [K14034]
* egr (106685455): eiger [K16678]
* 106688827: wengen [K16679]
* 106679655: scaffold protein salvador [K16686]
* Drp1 (106690660): dynamin 1-like protein [K17065; EC 3.6.5.5]
* 106685557: death caspase-1 [K20008; EC 3.4.22.-]
* 106683223: Bcl-2 family protein [K20017]
* puc (106691193): dual specificity protein phosphatase 10 [K20216; EC 3.1.3.16, 3.1.3.48]
* Parp1 (106689649): poly [ADP-ribose] polymerase [K24070; EC 2.4.2.30]
